Organism: Brassica oleracea
Source: MapMan bin assignment (PLAZA 5.0)

Genes assigned to this bin (10):
BolC5t28922H, BolC1t05852H, BolC5t32650H, BolC1t00007H, BolC2t06782H, BolC9t58851H, BolC4t27739H, BolC7t46798H, BolC4t23187H, BolC5t35045H

MapMan bin: Cell wall organisation > hemicellulose > heteromannan > biosynthesis > mannan synthase activities > mannan synthase (CSLD)
Identifier: 21.2.3.1.1.2
Parent bin: Cell wall organisation > hemicellulose > heteromannan > biosynthesis > mannan synthase activities
